Tryptophan metabolism in Cryptococcus neoformans
Subsystem of Cryptococcus neoformans var. grubii H99 (sysyboom/iCNG99), a genome-scale metabolic model of Cryptococcus neoformans. It holds 49 reactions and 38 genes.

1. 2-Aminomuconate semialdehyde:NAD+ 6-oxidoreductase (R03889_c), EC 1.2.1.32
   NAD+ + H2O + 2-Aminomuconate semialdehyde => NADH + 2 H+ + 2-Aminomuconate  (cytoplasm)
   Genes: CNAG_06628

2. Indole-3-acetaldehyde:NAD+ oxidoreductase (R02678_m), EC 1.2.1.3
   NAD+ + Indole-3-acetaldehyde + H2O => NADH + Indole-3-acetate + 2 H+  (mitochondria)
   Genes: CNAG_06010 or CNAG_06018 or CNAG_01078 or CNAG_00735 or CNAG_05113 or CNAG_06628
   Note: homology;annotation

3. 5-Hydroxyindoleacetaldehyde:NAD+ oxidoreductase (R04903_m), EC 1.2.1.3
   NAD+ + H2O + 5-Hydroxyindoleacetaldehyde => NADH + 2 H+ + 5-Hydroxyindoleacetate  (mitochondria)
   Genes: CNAG_06010 or CNAG_06018 or CNAG_01078 or CNAG_00735 or CNAG_05113 or CNAG_06628
   Note: homology;annotation

4. L-kynurenine:2-oxoglutarate aminotransferase (R01956_c), EC 2.6.1.7
   L-Kynurenine + 2-Oxoglutarate <=> L-Glutamate + 4-(2-Aminophenyl)-2,4-dioxobutanoate  (cytoplasm)
   Genes: CNAG_05820 or CNAG_00026
   Note: homology;annotation

5. 3-hydroxy-L-kynurenine:2-oxoglutarate aminotransferase (R04171_c), EC 2.6.1.7
   3-Hydroxy-L-kynurenine + 2-Oxoglutarate <=> L-Glutamate + 4-(2-Amino-3-hydroxyphenyl)-2,4-dioxobutanoate  (cytoplasm)
   Genes: CNAG_05820 or CNAG_00026
   Note: homology;annotation

6. L-Tryptophan:2-oxoglutarate aminotransferase (R00684_c), EC 2.6.1.27
   L-Tryptophan + 2-Oxoglutarate <=> L-Glutamate + Indolepyruvate  (cytoplasm)
   Genes: CNAG_05820
   Note: homology;annotation

7. indole-3-pyruvate,NADPH:oxygen oxidoreductase (1-hydroxylating, decarboxylating) (R10181_c), EC 1.14.13.168
   Oxygen + NADPH + Indolepyruvate + H+ => NADP+ + Indole-3-acetate + H2O + CO2  (cytoplasm)
   Genes: CNAG_00863 or CNAG_07389 or CNAG_02475

8. rxn02780 (R03954_c), EC 2.6.1.7, 2.6.1.63
   4-(2-Amino-3-hydroxyphenyl)-2,4-dioxobutanoate => Xanthurenic acid + H2O  (cytoplasm)
   Note: homology;merlin

9. rxn02467 (R03445_c), EC 2.6.1.7, 2.6.1.63
   4-(2-Aminophenyl)-2,4-dioxobutanoate => H2O + 4-Hydroxy-2-quinolinecarboxylic acid  (cytoplasm)
   Note: homology;merlin

10. L-kynurenine:2-oxoglutarate aminotransferase (R01956_m), EC 2.6.1.7
   L-Kynurenine + 2-Oxoglutarate <=> L-Glutamate + 4-(2-Aminophenyl)-2,4-dioxobutanoate  (mitochondria)
   Genes: CNAG_05820 or CNAG_00026
   Note: homology;annotation

11. 3-hydroxy-L-kynurenine:2-oxoglutarate aminotransferase (R04171_m), EC 2.6.1.7
   3-Hydroxy-L-kynurenine + 2-Oxoglutarate <=> L-Glutamate + 4-(2-Amino-3-hydroxyphenyl)-2,4-dioxobutanoate  (mitochondria)
   Genes: CNAG_05820 or CNAG_00026
   Note: homology;annotation

12. 5-Hydroxy-L-tryptophan:2-oxoglutarate aminotransferase (R02700_c), EC 2.6.1.27
   5-Hydroxy-L-tryptophan + 2-Oxoglutarate => L-Glutamate + 5-Hydroxyindolepyruvate  (cytoplasm)
   Genes: CNAG_05820
   Note: homology;annotation

13. rxn12019 (R08170_c), EC 4.4.1.-
   S-(Indolylmethylthiohydroximoyl)-L-cysteine + H2O => Pyruvate + Indolylmethylthiohydroximate + H+ + Ammonia  (cytoplasm)
   Genes: CNAG_05676

14. 3-Hydroxykynurenamine:oxygen oxidoreductase(deaminating)(flavin-containing) (R04907_c), EC 1.4.3.4
   Oxygen + 3-Hydroxykynurenamine => Hydrogen peroxide + Ammonia + 4,8-Dihydroxyquinoline  (cytoplasm)
   Genes: CNAG_05027
   Note: homology;annotation

15. 3-Hydroxyanthranilate O-methyltransferase (R02671_m), EC 2.1.1.-
   S-Adenosyl-L-methionine + 3-Hydroxyanthranilate => S-Adenosyl-L-homocysteine + H+ + 3-Methoxyanthranilate  (mitochondria)
   Genes: CNAG_04777

16. serotonin O-methyltransferase (R02912_m), EC 2.1.1.-
   Serotonin + 5-Methyltetrahydrofolate => Tetrahydrofolate + 5-Methoxytryptamine  (mitochondria)
   Genes: CNAG_04777

17. rxn02781 (R03955_m), EC 2.1.1.-
   Xanthurenic acid + S-Adenosyl-L-methionine => S-Adenosyl-L-homocysteine + H+ + 8-Methoxykynurenate  (mitochondria)
   Genes: CNAG_04777

18. (S)-3-Hydroxybutanoyl-CoA:NAD+ oxidoreductase (R01975_c), EC 1.1.1.35
   NAD+ + (S)-3-Hydroxybutanoyl-CoA <=> NADH + H+ + Acetoacetyl-CoA  (cytoplasm)
   Genes: CNAG_04553 or CNAG_05378 or CNAG_04308 or CNAG_00861 or CNAG_02734
   Note: homology;annotation

19. acetyl-CoA:acetyl-CoA C-acetyltransferase (R00238_c), EC 2.3.1.9, 2.3.1.16
   2 Acetyl-CoA <=> CoA + Acetoacetyl-CoA  (cytoplasm)
   Genes: CNAG_00490 or CNAG_02918 or CNAG_00524
   Note: homology;annotation

20. (S)-3-Hydroxybutanoyl-CoA:NAD+ oxidoreductase (R01975_m), EC 1.1.1.35
   NAD+ + (S)-3-Hydroxybutanoyl-CoA <=> NADH + H+ + Acetoacetyl-CoA  (mitochondria)
   Genes: CNAG_04553 or CNAG_05378 or CNAG_04308 or CNAG_00861 or CNAG_02734
   Note: homology;annotation

21. acetyl-CoA:acetyl-CoA C-acetyltransferase (R00238_m), EC 2.3.1.9, 2.3.1.16
   2 Acetyl-CoA <=> CoA + Acetoacetyl-CoA  (mitochondria)
   Genes: CNAG_00490 or CNAG_02918 or CNAG_00524
   Note: homology;annotation

22. (S)-3-Hydroxybutanoyl-CoA:NAD+ oxidoreductase (R01975_n), EC 1.1.1.35
   NAD+ + (S)-3-Hydroxybutanoyl-CoA <=> NADH + H+ + Acetoacetyl-CoA  (nucleus)
   Genes: CNAG_04553 or CNAG_05378 or CNAG_04308 or CNAG_00861 or CNAG_02734
   Note: homology;annotation

23. (S)-3-hydroxybutanoyl-CoA hydro-lyase (R03026_m), EC 4.2.1.17
   (S)-3-Hydroxybutanoyl-CoA <=> H2O + Crotonoyl-CoA  (mitochondria)
   Genes: CNAG_04531
   Note: homology;annotation

24. glutaryl-CoA:electron-transfer flavoprotein 2,3-oxidoreductase (decarboxylating) (R02488_m), EC 1.3.8.6
   H+ + Glutaryl-CoA + Electron-transferring flavoprotein => Reduced electron-transferring flavoprotein + Crotonoyl-CoA + CO2  (mitochondria)
   Genes: CNAG_03275
   Note: homology;annotation

25. L-tryptophan:oxygen 2,3-oxidoreductase (decyclizing) (R00678_c), EC 1.13.11.11, 1.13.11.52
   Oxygen + L-Tryptophan => L-Formylkynurenine  (cytoplasm)
   Genes: CNAG_02868
   Note: homology;annotation

26. Formylkynurenine hydrolase (R03936_c), EC 3.7.1.3
   L-Formylkynurenine + H2O => L-Alanine + H+ + Formylanthranilate  (cytoplasm)
   Genes: CNAG_02780
   Note: homology;annotation;merlin

27. N-Formylanthranilate amidohydrolase (R00988_c), EC 3.5.1.9
   H2O + Formylanthranilate => H+ + Formate + Anthranilate  (cytoplasm)
   Note: biomassgapfill

28. 5-hydroxy-L-tryptophan:oxygen 2,3-dioxygenase (indole-decyclizing) (R02702_c), EC 1.13.11.52
   Oxygen + 5-Hydroxy-L-tryptophan => 5-Hydroxy-N-formylkynurenine  (cytoplasm)
   Genes: CNAG_02868
   Note: homology;annotation

29. melatonin:oxygen 2,3-dioxygenase (indole-decyclizing) (R03628_c), EC 1.13.11.52
   Oxygen + Melatonin => Formyl-N-acetyl-5-methoxykynurenamine  (cytoplasm)
   Genes: CNAG_02868
   Note: homology;annotation

30. L-Kynurenine,NADPH:oxygen oxidoreductase (3-hydroxylating) (R01960_m), EC 1.14.13.9
   Oxygen + NADPH + L-Kynurenine + H+ => NADP+ + H2O + 3-Hydroxy-L-kynurenine  (mitochondria)
   Genes: CNAG_02793
   Note: homology;annotation;merlin

31. L-Kynurenine hydrolase (R00987_c), EC 3.7.1.3
   L-Kynurenine + H2O => L-Alanine + H+ + Anthranilate  (cytoplasm)
   Genes: CNAG_02780
   Note: homology;annotation;merlin

32. 3-Hydroxy-L-kynurenine hydrolase (R02668_c), EC 3.7.1.3
   H2O + 3-Hydroxy-L-kynurenine => L-Alanine + H+ + 3-Hydroxyanthranilate  (cytoplasm)
   Genes: CNAG_02780
   Note: homology;annotation;merlin

33. 3-Hydroxyanthranilate:oxygen 3,4-oxidoreductase (decyclizing) (R02665_c), EC 1.13.11.6
   Oxygen + 3-Hydroxyanthranilate => 2-Amino-3-carboxymuconate semialdehyde  (cytoplasm)
   Genes: CNAG_04080
   Note: homology;annotation;merlin

34. Hydorogen-peroxide:hydrogen-peroxide oxidoreductase (R02670_c), EC 1.11.1.6, 1.11.1.21
   4 Oxygen + 2 3-Hydroxyanthranilate => 2 Superoxide + 2 Hydrogen peroxide + 2 H+ + Cinnavalininate  (cytoplasm)
   Genes: CNAG_00575 or CNAG_04981 or CNAG_05256 or CNAG_05015
   Note: homology;annotation

35. L-Kynurenine hydrolase (R00987_n), EC 3.7.1.3
   L-Kynurenine + H2O => L-Alanine + H+ + Anthranilate  (nucleus)
   Genes: CNAG_02780
   Note: homology;annotation;merlin

36. 3-Hydroxy-L-kynurenine hydrolase (R02668_n), EC 3.7.1.3
   H2O + 3-Hydroxy-L-kynurenine => L-Alanine + H+ + 3-Hydroxyanthranilate  (nucleus)
   Genes: CNAG_02780
   Note: homology;annotation;merlin

37. Formylkynurenine hydrolase (R03936_n), EC 3.7.1.3
   L-Formylkynurenine + H2O => L-Alanine + H+ + Formylanthranilate  (nucleus)
   Genes: CNAG_02780
   Note: homology;annotation;merlin

38. Indole-3-acetamide amidohydrolase (R03096_c), EC 3.5.1.4, 3.5.1.-
   H2O + H+ + (Indol-3-yl)acetamide => Indole-3-acetate + Ammonia  (cytoplasm)
   Genes: CNAG_02365 or CNAG_06482
   Note: homology;annotation

39. Indole-3-acetamide amidohydrolase (R03096_m), EC 3.5.1.4, 3.5.1.-
   H2O + H+ + (Indol-3-yl)acetamide => Indole-3-acetate + Ammonia  (mitochondria)
   Genes: CNAG_02365 or CNAG_06482
   Note: homology;annotation

40. melatonin,NADPH---hemoprotein reductase:oxygen oxidoreductase (R03629_er), EC 1.14.14.1
   Oxygen + Melatonin + 2 H+ + [Reduced NADPH---hemoprotein reductase] => H2O + 6-Hydroxymelatonin + [Oxidized NADPH---hemoprotein reductase]  (endoplasmic reticulum)
   Genes: CNAG_01003

41. L-tryptophan decarboxy-lyase (R00685_c), EC 4.1.1.28, 4.1.1.105
   L-Tryptophan + H+ => Tryptamine + CO2  (cytoplasm)
   Genes: CNAG_00966 or CNAG_00834
   Note: homology;annotation;merlin

42. Tryptamine:oxygen oxidoreductase(deaminating) (R02173_c), EC 1.4.3.4, 1.4.3.22
   Tryptamine + Oxygen + H2O => Indole-3-acetaldehyde + Hydrogen peroxide + Ammonia  (cytoplasm)
   Genes: CNAG_05027
   Note: homology;annotation

43. Indole-3-acetaldehyde:NAD+ oxidoreductase (R02678_c), EC 1.2.1.3
   NAD+ + Indole-3-acetaldehyde + H2O => NADH + Indole-3-acetate + 2 H+  (cytoplasm)
   Genes: CNAG_06010 or CNAG_06018 or CNAG_01078 or CNAG_00735 or CNAG_05113 or CNAG_06628
   Note: homology;annotation

44. 5-Hydroxy-L-tryptophan decarboxy-lyase (R02701_c), EC 4.1.1.28
   H+ + 5-Hydroxy-L-tryptophan => Serotonin + CO2  (cytoplasm)
   Genes: CNAG_00966
   Note: homology;annotation

45. 5-Hydroxytryptamine:oxygen oxidoreductase(deaminating)(flavin-containing) (R02908_c), EC 1.4.3.4
   Serotonin + Oxygen + H2O => Hydrogen peroxide + Ammonia + 5-Hydroxyindoleacetaldehyde  (cytoplasm)
   Genes: CNAG_05027
   Note: homology;annotation

46. 5-Hydroxyindoleacetaldehyde:NAD+ oxidoreductase (R04903_c), EC 1.2.1.3
   NAD+ + H2O + 5-Hydroxyindoleacetaldehyde => NADH + 2 H+ + 5-Hydroxyindoleacetate  (cytoplasm)
   Genes: CNAG_06010 or CNAG_06018 or CNAG_01078 or CNAG_00735 or CNAG_05113 or CNAG_06628
   Note: homology;annotation

47. 5-hydroxytryptamine:oxygen 2,3-dioxygenase (indole-decyclizing) (R02909_c), EC 1.13.11.52
   Serotonin + Oxygen => Formyl-5-hydroxykynurenamine  (cytoplasm)
   Genes: CNAG_02868
   Note: homology;annotation

48. 5-Hydroxykynurenamine decarboxy-lyase (R04909_c), EC 4.1.1.28
   H+ + 5-Hydroxykynurenine => CO2 + 5-Hydroxykynurenamine  (cytoplasm)
   Genes: CNAG_00966
   Note: homology;annotation

49. 3-Indoleacetonitrile aminohydrolase (R03093_c), EC 3.5.5.1
   2 H2O + 3-Indoleacetonitrile => Indole-3-acetate + Ammonia  (cytoplasm)
   Genes: CNAG_00507
   Note: homology;annotation